Organism: Magnolia biondii
Source: MapMan bin assignment (PLAZA 5.0)

Alpha chain (2):
MBI18_g28907_MAGBIO, MBI19_g32712_MAGBIO

Beta chain (3):
MBI19_g03245_MAGBIO, MBI18_g37555_MAGBIO, MBI18_g03636_MAGBIO

MapMan bin: Lipid metabolism > fatty acid biosynthesis > citrate shuttle > ATP-dependent citrate lyase heterodimer
Identifier: 5.1.1.2
Parent bin: Lipid metabolism > fatty acid biosynthesis > citrate shuttle
Child terms with annotated genes: Lipid metabolism > fatty acid biosynthesis > citrate shuttle > ATP-dependent citrate lyase heterodimer > alpha chain (2); Lipid metabolism > fatty acid biosynthesis > citrate shuttle > ATP-dependent citrate lyase heterodimer > beta chain (3)
